Threonine biosynthesis in Frigoriglobus tundricola PL17

Genome GCF_013128195.2 (Planctomycetota); 2 of 3 orthologous groups present.

- SrkA, Homoserine kinase (COG2334; EC 2.7.1.39): FTUN_RS06620 (WP_171470060.1, 322 aa)
- ThrC, Threonine synthase (COG0498; EC 4.2.3.1): FTUN_RS19110 (WP_171472238.1, 421 aa), FTUN_RS25735 (WP_171473393.1, 464 aa), FTUN_RS34655 (WP_171474922.1, 413 aa)
Not found in this genome: ThrB (COG0083)
